A KEGG organism pathway
Organism: Rhodobacterales bacterium HKCCA1288 (Prokaryotes > Bacteria > Alphaproteobacteria > unclassified Rhodobacterales)
Projected from a reference pathway through KEGG orthologs, so not all of it need apply to this organism.

## Reaction sequence 1
(1) Pyruvate => (S)-2-Acetolactate. (S)-2-Acetolactate + CO2 <=> 2 Pyruvate (R00226, EC 2.2.1.6). Catalysed by acetolactate synthase I/II/III large subunit: I3V23_03475, I3V23_04215, I3V23_10090; acetolactate synthase I/III small subunit: ilvN (I3V23_03480).
(2) (S)-2-Acetolactate <=> 3-Hydroxy-3-methyl-2-oxobutanoic acid (R05071, EC 1.1.1.86). Catalysed by ketol-acid reductoisomerase: ilvC (I3V23_00210).
(3) 3-Hydroxy-3-methyl-2-oxobutanoic acid <=> (R)-2,3-Dihydroxy-3-methylbutanoate. (R)-2,3-Dihydroxy-3-methylbutanoate + NADP+ <=> 3-Hydroxy-3-methyl-2-oxobutanoic acid + NADPH + H+ (R04440, EC 1.1.1.86). Catalysed by ketol-acid reductoisomerase: ilvC.
- Alternative to steps 2-3: (S)-2-Acetolactate => (R)-2,3-Dihydroxy-3-methylbutanoate. (R)-2,3-Dihydroxy-3-methylbutanoate + NADP+ <=> (S)-2-Acetolactate + NADPH + H+ (R04439, EC 1.1.1.86). Catalysed by ketol-acid reductoisomerase: ilvC.
(4) (R)-2,3-Dihydroxy-3-methylbutanoate => 3-Methyl-2-oxobutanoic acid. (R)-2,3-Dihydroxy-3-methylbutanoate <=> 3-Methyl-2-oxobutanoic acid + H2O (R04441, EC 4.2.1.9). Catalysed by dihydroxy-acid dehydratase: ilvD (I3V23_09650).
(5) 3-Methyl-2-oxobutanoic acid => L-Valine. L-Valine + 2-Oxoglutarate <=> 3-Methyl-2-oxobutanoic acid + L-Glutamate (R01214, EC 2.6.1.42). Catalysed by branched-chain amino acid aminotransferase: I3V23_08615, I3V23_10185, I3V23_11275.
(6) New starting compound: 2-Oxobutanoate => (S)-2-Aceto-2-hydroxybutanoate. Pyruvate + 2-Oxobutanoate <=> (S)-2-Aceto-2-hydroxybutanoate + CO2 (R08648, EC 2.2.1.6). Catalysed by acetolactate synthase I/II/III large subunit: I3V23_03475, I3V23_04215, I3V23_10090; acetolactate synthase I/III small subunit: ilvN.
(7) (S)-2-Aceto-2-hydroxybutanoate <=> (R)-3-Hydroxy-3-methyl-2-oxopentanoate (R05069, EC 1.1.1.86). Catalysed by ketol-acid reductoisomerase: ilvC.
(8) (R)-3-Hydroxy-3-methyl-2-oxopentanoate <=> (R)-2,3-Dihydroxy-3-methylpentanoate. (R)-2,3-Dihydroxy-3-methylpentanoate + NADP+ <=> (R)-3-Hydroxy-3-methyl-2-oxopentanoate + NADPH + H+ (R05068, EC 1.1.1.86). Catalysed by ketol-acid reductoisomerase: ilvC.
(9) (R)-2,3-Dihydroxy-3-methylpentanoate => (S)-3-Methyl-2-oxopentanoic acid. (R)-2,3-Dihydroxy-3-methylpentanoate <=> (S)-3-Methyl-2-oxopentanoic acid + H2O (R05070, EC 4.2.1.9). Catalysed by dihydroxy-acid dehydratase: ilvD.
(10) (S)-3-Methyl-2-oxopentanoic acid => L-Isoleucine. L-Isoleucine + 2-Oxoglutarate <=> (S)-3-Methyl-2-oxopentanoic acid + L-Glutamate (R02199, EC 2.6.1.42). Catalysed by branched-chain amino acid aminotransferase: I3V23_08615, I3V23_10185, I3V23_11275.

## Reaction sequence 2
(1) 3-Methyl-2-oxobutanoic acid + Acetyl-CoA => alpha-Isopropylmalate. alpha-Isopropylmalate + CoA <=> Acetyl-CoA + 3-Methyl-2-oxobutanoic acid + H2O (R01213, EC 2.3.3.13). Catalysed by 2-isopropylmalate synthase: I3V23_03200, I3V23_06785.
(2) alpha-Isopropylmalate <=> (2R,3S)-3-Isopropylmalate. alpha-Isopropylmalate <=> 2-Isopropylmaleate + H2O (R03968, EC 4.2.1.33). Catalysed by 3-isopropylmalate/(R)-2-methylmalate dehydratase large subunit: leuC (I3V23_10095); 3-isopropylmalate/(R)-2-methylmalate dehydratase small subunit: leuD (I3V23_10110). Then: (2R,3S)-3-Isopropylmalate <=> 2-Isopropylmaleate + H2O (R04001, EC 4.2.1.33). Catalysed by 3-isopropylmalate/(R)-2-methylmalate dehydratase large subunit: leuC; 3-isopropylmalate/(R)-2-methylmalate dehydratase small subunit: leuD.
(3) (2R,3S)-3-Isopropylmalate => 4-Methyl-2-oxopentanoate. (2R,3S)-3-Isopropylmalate + NAD+ <=> (2S)-2-Isopropyl-3-oxosuccinate + NADH + H+ (R04426, EC 1.1.1.85). Catalysed by 3-isopropylmalate dehydrogenase: leuB (I3V23_10120). Then: 4-Methyl-2-oxopentanoate + CO2 <=> (2S)-2-Isopropyl-3-oxosuccinate (R01652). Non-enzymatic.

## Reaction sequence 3 (genes listed for only part of it)
(1) Pyruvate => (R)-2-Methylmalate. Reaction R07399. No gene is listed for this step.
(2) (R)-2-Methylmalate => 2-Methylmaleate. (R)-2-Methylmalate <=> 2-Methylmaleate + H2O (R03896, EC 4.2.1.35). Catalysed by 3-isopropylmalate/(R)-2-methylmalate dehydratase large subunit: leuC; 3-isopropylmalate/(R)-2-methylmalate dehydratase small subunit: leuD.
(3) 2-Methylmaleate => D-erythro-3-Methylmalate. 2-Methylmaleate + H2O <=> D-erythro-3-Methylmalate (R03898, EC 4.2.1.35). Catalysed by 3-isopropylmalate/(R)-2-methylmalate dehydratase large subunit: leuC; 3-isopropylmalate/(R)-2-methylmalate dehydratase small subunit: leuD.
(4) D-erythro-3-Methylmalate => 2-Oxobutanoate. 2-Oxobutanoate + CO2 + NADH + H+ <=> D-erythro-3-Methylmalate + NAD+ (R00994, EC 1.1.1.85). Catalysed by 3-isopropylmalate dehydrogenase: leuB.

## Further reactions
- L-Threonine => 2-Oxobutanoate. L-Threonine <=> 2-Oxobutanoate + Ammonia (R00996, EC 4.3.1.19). Catalysed by threonine dehydratase: I3V23_01535, I3V23_04000, ilvA (I3V23_08480).
- L-Leucine <=> 4-Methyl-2-oxopentanoate. L-Leucine + 2-Oxoglutarate <=> 4-Methyl-2-oxopentanoate + L-Glutamate (R01090, EC 2.6.1.42). Catalysed by branched-chain amino acid aminotransferase: I3V23_08615, I3V23_10185, I3V23_11275.

The pathway described above: Valine, leucine and isoleucine biosynthesis - Rhodobacterales bacterium HKCCA1288
KEGG pathway rbx00290
Class: Metabolism > Amino acid metabolism

## Modules complete in this genome
- Valine/isoleucine biosynthesis, pyruvate => valine / 2-oxobutanoate => isoleucine (M00019)
- Isoleucine biosynthesis, threonine => 2-oxobutanoate => isoleucine (M00570)
- Leucine biosynthesis, 2-oxoisovalerate => 2-oxoisocaproate (M00432)
